Protein modification > phosphorylation > TKL protein kinase superfamily > receptor-like protein kinase (RLCK-XII)
Sequoiadendron giganteum, MapMan bin assignment (PLAZA 5.0)

Identifier: 18.4.1.42
Parent bin: Protein modification > phosphorylation > TKL protein kinase superfamily

Genes assigned to this bin (3):
- SEGI_03235
- SEGI_06612
- SEGI_23585
